Plant polysaccharide degradation in Blautia hydrogenotrophica ERR1022315
Subsystem of AGORA2 Blautia hydrogenotrophica ERR1022315, a genome-scale metabolic model of Blautia hydrogenotrophica ERR1022315, version 2.01. It holds 3 reactions and 3 genes.

1. raffinose hydrolyzing enzyme, EC 3.2.1.26
   H2O + Raffinose -> D-Fructose + Melibiose  (cytosol)
   Genes: ERR1022315.contigs.RAST.CDS.2909

2. a-galactosidase (melibiose), EC 3.2.1.22
   H2O + Melibiose -> D-Galactose + D-glucose  (cytosol)

3. sucrose hydrolyzing enzyme, EC 3.2.1.26
   H2O + Sucrose -> D-Fructose + D-glucose  (cytosol)
   Genes: ERR1022315.contigs.RAST.CDS.2946 or ERR1022315.contigs.RAST.CDS.1264